Organism: Micromonospora haikouensis. Proteins placed by automatic annotation (unreviewed entries).

Sub-pathway: UDP from UMP (UMPK route)
Step 1 of 1: UMP kinase (EC 2.7.4.22). Genes: pyrH (TK50_09220, A0A0D0X3X5)
  UMP + ATP = UDP + ADP [RHEA:24400]

Sub-pathway: CTP from UDP
Step 2 of 2: CTP synthase (glutamine hydrolyzing) (EC 6.3.4.2). Genes: pyrG (TK50_26590, A0A0D0VKI4)
  UTP + L-glutamine + ATP + H2O = CTP + L-glutamate + ADP + phosphate + 2 H(+) [RHEA:26426]
  L-glutamine + H2O = L-glutamate + NH4(+) [RHEA:15889]
  UTP + NH4(+) + ATP = CTP + ADP + phosphate + 2 H(+) [RHEA:16597]

Pathway: CTP biosynthesis via de novo pathway (pyrimidine metabolism) in Micromonospora haikouensis.
